Organism: Neolamprologus brichardi. Proteins placed by automatic annotation (unreviewed entries).

Sub-pathway: acetoacetyl-CoA from succinyl-CoA
Step 1 of 1: 3-oxoacid CoA-transferase (EC 2.8.3.5). Genes: ENSNBRG00000014025.1 (A0A3Q4H672)
  a 3-oxo acid + succinyl-CoA = a 3-oxoacyl-CoA + succinate [RHEA:24564]

Pathway: succinyl-CoA degradation (ketone metabolism) in Neolamprologus brichardi.
